Glycolate biosynthesis in Paraburkholderia sartisoli

Class: Organic acid metabolism. Proteins placed by automatic annotation (unreviewed entries).

Sub-pathway: glycolate from 2-phosphoglycolate
Step 1 of 1: phosphoglycolate phosphatase (EC 3.1.3.18). Genes: SAMN05192564_110142 (A0A1H4HLL3)
  2-phosphoglycolate + H2O = glycolate + phosphate [RHEA:14369]
